A KEGG organism pathway
Organism: Mus musculus (house mouse) (Eukaryotes > Animals > Mammals > Rodents)

Interactions and regulation:
* Key: -> activation, -| inhibition, => induced expression, =| repressed expression, --- binding, -+- dissociation, ..> indirect effect, -/- lost interaction, ... state change.
* Rspo1 group (Rspo1, Rspo4, Rspo2, Rspo3) is linked to Lgr4/Lgr5/Lgr6 (relation type not given)
* Rspo1 group -| Rnf43; Znrf3
* Znrf3 -| Fzd1 group (Fzd1, Fzd3, Fzd4, Fzd5, Fzd6, Fzd7, Fzd8, Fzd9, Fzd2, Fzd10)
* Fzd1 group ..> Dvl1/Dvl2/Dvl3
* Dvl1/Dvl2/Dvl3 -| Gsk3b
* Dvl1/Dvl2/Dvl3 --- Csnk2a1/Csnk2a2/Csnk2b
* Gsk3b --- Frat1/Frat2/Peg12
* Gsk3b -| Ctnnb1 (phosphorylation)
* Frat1/Frat2/Peg12 --- Dvl1/Dvl2/Dvl3
* Ctnnb1 -> Lef1 group (Lef1, Tcf7, Tcf7l1, Tcf7l2)
* Lef1 group => Myc; Jun; Fosl1; Ccnd1/Ccnd2/Ccnd3; Ppard; Mmp7
* Rnf43 -| Fzd1 group
* Porcn -> Wnt8a group (Wnt8a, Wnt9a, Wnt1, Wnt10a, Wnt10b, Wnt11, Wnt9b, Wnt2, Wnt2b, Wnt3, Wnt3a, Wnt4, Wnt5a, Wnt5b, Wnt6, Wnt7a, Wnt7b, Wnt8b, Wnt16)
* Wnt8a group -> Fzd1 group; Lrp5/Lrp6
* Lrp5/Lrp6 --- Fzd1 group
* Cer1 -| Wnt8a group
* Notum -| Wnt8a group
* Serpinf1 -| Lrp5/Lrp6
* Sfrp2 group (Sfrp2, Sfrp1, Frzb, Sfrp4, Sfrp5) -| Wnt8a group; Fzd1 group
* Cxxc4 -| Dvl1/Dvl2/Dvl3
* Prkaca/Prkacb --- Psen1
* Prkaca/Prkacb -| Gsk3b
* Prkaca/Prkacb phosphorylates Ctnnb1
* Psen1 -> Ctnnb1
* Csnk1a1 --- Axin1/Axin2; Ctnnb1
* Axin1/Axin2 --- Csnk1e; Dvl1/Dvl2/Dvl3; Gsk3b; Apc/Apc2; Ctnnb1
* Apc/Apc2 --- Ctnnb1; Dvl1/Dvl2/Dvl3
* Lzts2 -| Ctnnb1
* Map3k7 phosphorylates Nlk
* Nlk -| Lef1 group (phosphorylation)
* Chd8 -| Ctnnb1
* Ruvbl1 --- Lef1 group; Ctnnb1
* Smad4 -> Lef1 group
* Crebbp/Ep300 --- Lef1 group
* Wif1 -| Wnt8a group
* Dkk1/Dkk4/Dkk2 -| Lrp5/Lrp6
* Sost -| Lrp5/Lrp6
* Bambi -> Lrp5/Lrp6; Fzd1 group (binding/association)
* Bambi -> Dvl1/Dvl2/Dvl3
* Apcdd1 -| Wnt8a group; Lrp5/Lrp6
* Nkd2/Nkd1 -> Dvl1/Dvl2/Dvl3
* Nkd2/Nkd1 -| Dvl1/Dvl2/Dvl3
* Dvl1/Dvl2/Dvl3 ..> Rac3/Rac1/Rac2
* Dvl1/Dvl2/Dvl3 --- Vangl1/Vangl2; Prickle1 group (Prickle1, Prickle2, Prickle4, Prickle3)
* Prickle1 group --- Vangl1/Vangl2
* Rac3/Rac1/Rac2 -> Mapk10/Mapk8/Mapk9
* Semp2l2b group (Semp2l2b, Semp2l2a, Semp2l1, Gm9839, Senp2) -| Dvl1/Dvl2/Dvl3
* Trp53 ..> Siah1a/Siah1b
* Siah1a/Siah1b --- Cacybp; Ctnnb1
* Cacybp --- Skp1
* Skp1 --- Tbl1x/Tbl1xr1
* Tbl1x/Tbl1xr1 --- Apc/Apc2
* Tbl1x/Tbl1xr1 ubiquitinates Ctnnb1
* Apc/Apc2 --- Skp1
* Fbxw11/Btrc ubiquitinates Ctnnb1
* Fbxw11/Btrc --- Skp1
* Skp1 --- Cul1
* Cul1 --- Rbx1
* Ctnnbip1 -| Ctnnb1
* Mcc -| Ccar2
* Ccar2 -| Sirt1
* Sirt1 -| Ctnnb1
* Sox17 -| Lef1 group
* Ctbp1/Ctbp2 -| Lef1 group
* Tle7 group (Tle7, Tle6, Tle1, Tle2, Tle3, Tle4) -| Lef1 group
* Ctnnd2 -| Lef1 group
* Rhoa/4930544G11Rik ..> Mapk10/Mapk8/Mapk9
* Rhoa/4930544G11Rik -+- Daam1/Daam2
* Rhoa/4930544G11Rik -> Rock2
* Daam1/Daam2 --- Dvl1/Dvl2/Dvl3
* Wnt11 -> Fzd1 group
* Fzd1 group --- Gpc4; Ror1/Ror2; Ryk
* Invs --- Dvl1/Dvl2/Dvl3
* Wnt5a/Wnt5b -> Fzd1 group
* Fzd1 group ..> Plcb1 group (Plcb1, Plcb2, Plcb3, Plcb4)
* Plcb1 group is linked to Camk2d group (Camk2d, Camk2a, Camk2b, Camk2g), Ppp3ca group (Ppp3ca, Ppp3cb, Ppp3cc, Ppp3r1, Ppp3r2) and Prkca/Prkcb/Prkcg via Calcium cation
* Ppp3ca group dephosphorylates Nfatc1 group (Nfatc1, Nfatc2, Nfatc3, Nfatc4)

Genes:
* Tle7 (102638837): transducin-like enhancer protein 7 [K04497]
* Fbxw11 (103583): F-box/WD repeat-containing protein 11 isoform b [K03362]
* Prickle1 (106042): prickle-like protein 1 [K04511]
* Lgr4 (107515): leucine-rich repeat-containing G-protein coupled receptor 4 precursor [K04309]
* Celsr3 (107934): cadherin EGF LAG seven-pass G-type receptor 3 isoform 3 precursor [K04602]
* Camk2d (108058): calcium/calmodulin-dependent protein kinase type II subunit delta isoform 2 [K04515; EC 2.7.11.17]
* Tle6 (114606): transducin-like enhancer protein 6 isoform 1 [K04497]
* Semp2l2b (114671): SUMO/sentrin specific peptidase-like [K03345; EC 3.4.22.68]
* Apc (11789): adenomatous polyposis coli protein isoform 2 [K02085]
* Rhoa (11848): transforming protein RhoA precursor [K04513]
* Axin1 (12005): axin-1 isoform 2 [K02157]
* Axin2 (12006): axin-2 [K04385]
* Btrc (12234): F-box/WD repeat-containing protein 1A isoform a [K03362]
* Cacybp (12301): calcyclin-binding protein isoform 1 [K04507]
* Camk2a (12322): calcium/calmodulin-dependent protein kinase type II subunit alpha isoform 2 [K04515; EC 2.7.11.17]
* Camk2b (12323): calcium/calmodulin-dependent protein kinase type II subunit beta isoform 2 [K04515; EC 2.7.11.17]
* Camk2g (12325): calcium/calmodulin-dependent protein kinase type II subunit gamma isoform 1 [K04515; EC 2.7.11.17]
* Ctnnb1 (12387): catenin beta-1 [K02105]
* Ccnd1 (12443): G1/S-specific cyclin-D1 isoform 2 [K04503]
* Ccnd2 (12444): G1/S-specific cyclin-D2 [K10151]
* Ccnd3 (12445): G1/S-specific cyclin-D3 [K10152]
* Celsr1 (12614): cadherin EGF LAG seven-pass G-type receptor 1 precursor [K04600]
* Cer1 (12622): cerberus precursor [K01645]
* Crebbp (12914): histone lysine acetyltransferase CREBBP [K04498; EC 2.3.1.48]
* Csnk2a1 (12995): casein kinase II subunit alpha isoform 1 [K03097; EC 2.7.11.1]
* Csnk2a2 (13000): casein kinase II subunit alpha' [K03097; EC 2.7.11.1]
* Csnk2b (13001): casein kinase II subunit beta isoform 2 [K03115]
* Ctbp1 (13016): C-terminal-binding protein 1 isoform 3 [K04496; EC 1.1.1.428]
* Ctbp2 (13017): C-terminal-binding protein 2 isoform 2 [K04496; EC 1.1.1.428]
* Dkk1 (13380): dickkopf-related protein 1 precursor [K02165]
* Dvl1 (13542): segment polarity protein dishevelled homolog DVL-1 isoform 1 [K02353]
* Dvl2 (13543): segment polarity protein dishevelled homolog DVL-2 [K02353]
* Dvl3 (13544): segment polarity protein dishevelled homolog DVL-3 isoform 1 [K02353]
* Ankrd6 (140577): ankyrin repeat domain-containing protein 6 [K21435]
* Lgr5 (14160): leucine-rich repeat-containing G-protein coupled receptor 5 precursor [K04308]
* Fosl1 (14283): fos-related antigen 1 [K04502]
* Frat1 (14296): proto-oncogene FRAT1 [K03069]
* Fzd1 (14362): frizzled-1 precursor [K02432]
* Fzd3 (14365): frizzled-3 precursor [K02329]
* Fzd4 (14366): frizzled-4 precursor [K02354]
* Fzd5 (14367): frizzled-5 precursor [K02375]
* Fzd6 (14368): frizzled-6 isoform 1 precursor [K02376]
* Fzd7 (14369): frizzled-7 precursor [K02432]
* Fzd8 (14370): frizzled-8 precursor [K02375]
* Fzd9 (14371): frizzled-9 precursor [K02842]
* Gpc4 (14735): glypican-4 precursor [K08110]
* Invs (16348): inversin isoform 3 [K19626]
* Jun (16476): transcription factor Jun [K04448]
* Lef1 (16842): lymphoid enhancer-binding factor 1 isoform a [K04492]
* Lrp5 (16973): low-density lipoprotein receptor-related protein 5 precursor [K03068]
* Lrp6 (16974): low-density lipoprotein receptor-related protein 6 precursor [K03068]
* Rac3 (170758): ras-related C3 botulinum toxin substrate 3 [K07861]
* Smad3 (17127): mothers against decapentaplegic homolog 3 [K23605]
* Smad4 (17128): mothers against decapentaplegic homolog 4 isoform 1 [K04501]
* Mmp7 (17393): matrilysin isoform 1 preproprotein [K01397; EC 3.4.24.23]
* Myc (17869): myc proto-oncogene protein isoform a [K04377]
* Nfatc1 (18018): nuclear factor of activated T-cells, cytoplasmic 1 isoform 3 [K04446]
* Nfatc2 (18019): nuclear factor of activated T-cells, cytoplasmic 2 isoform a [K17332]
* Nfatc3 (18021): nuclear factor of activated T-cells, cytoplasmic 3 isoform 2 [K17333]
* Nlk (18099): serine/threonine-protein kinase NLK [K04468; EC 2.7.11.24]
* Ctnnd2 (18163): catenin delta-2 isoform 2 [K23491]
* Prkaca (18747): cAMP-dependent protein kinase catalytic subunit alpha isoform 1 [K04345; EC 2.7.11.11]
* Prkacb (18749): cAMP-dependent protein kinase catalytic subunit beta isoform 1 [K04345; EC 2.7.11.11]
* Prkca (18750): protein kinase C alpha type [K02677; EC 2.7.11.13]
* Prkcb (18751): protein kinase C beta type isoform 2 [K02677, K19662; EC 2.7.11.13, 2.7.11.13]
* Prkcg (18752): protein kinase C gamma type isoform 1 [K19663; EC 2.7.11.13]
* Plcb1 (18795): 1-phosphatidylinositol 4,5-bisphosphate phosphodiesterase beta-1 isoform 1 [K05858; EC 3.1.4.11]
* Plcb2 (18796): 1-phosphatidylinositol 4,5-bisphosphate phosphodiesterase beta-2 isoform a [K05858; EC 3.1.4.11]
* Plcb3 (18797): 1-phosphatidylinositol 4,5-bisphosphate phosphodiesterase beta-3 isoform a [K05858; EC 3.1.4.11]
* Plcb4 (18798): 1-phosphatidylinositol 4,5-bisphosphate phosphodiesterase beta-4 isoform a [K05858; EC 3.1.4.11]
* Ppard (19015): peroxisome proliferator-activated receptor delta isoform 1 [K04504]
* Ppp3ca (19055): protein phosphatase 3 catalytic subunit alpha isoform 1 [K04348; EC 3.1.3.16]
* Ppp3cb (19056): serine/threonine-protein phosphatase 2B catalytic subunit beta isoform isoform 1 [K04348; EC 3.1.3.16]
* Ppp3cc (19057): serine/threonine-protein phosphatase 2B catalytic subunit gamma isoform isoform 2 [K04348; EC 3.1.3.16]
* Ppp3r1 (19058): calcineurin subunit B type 1 [K06268]
* Ppp3r2 (19059): calcineurin subunit B type 2 [K06268]
* Psen1 (19164): presenilin-1 precursor [K04505; EC 3.4.23.-]
* Rspo1 (192199): R-spondin-1 precursor [K19471]
* Rac1 (19353): ras-related C3 botulinum toxin substrate 1 isoform 2 [K04392]
* Rac2 (19354): ras-related C3 botulinum toxin substrate 2 [K07860]
* Rock2 (19878): rho-associated protein kinase 2 [K17388; EC 2.7.11.39]
* Ryk (20187): tyrosine-protein kinase RYK isoform 1 precursor [K05128; EC 2.7.10.1]
* Serpinf1 (20317): pigment epithelium-derived factor precursor [K19614]
* Sfrp2 (20319): secreted frizzled-related protein 2 precursor [K02176]
* Sfrp1 (20377): secreted frizzled-related protein 1 precursor [K02166]
* Frzb (20378): secreted frizzled-related protein 3 precursor [K25481]
* Sfrp4 (20379): secreted frizzled-related sequence protein 4 precursor [K02185]
* Siah1a (20437): E3 ubiquitin-protein ligase SIAH1A [K04506; EC 2.3.2.27]
* Siah1b (20438): E3 ubiquitin-protein ligase SIAH1B [K04506; EC 2.3.2.27]
* Sox17 (20671): transcription factor SOX-17 isoform a [K04495]
* Rnf43 (207742): E3 ubiquitin-protein ligase RNF43 isoform 1 precursor [K15694; EC 2.3.2.27]
* Daam1 (208846): disheveled-associated activator of morphogenesis 1 isoform a [K04512]
* Wnt8a (20890): protein Wnt-8a precursor [K00714]
* Frat2 (212398): GSK-3-binding protein FRAT2 [K03096]
* Tbl1x (21372): F-box-like/WD repeat-containing protein TBL1X [K04508]
* Skp1 (21402): S-phase kinase-associated protein 1 [K03094]
* Tcf7 (21414): transcription factor 7 isoform 1 [K02620]
* Tcf7l1 (21415): transcription factor 7-like 1 isoform 1 [K04490]
* Tcf7l2 (21416): transcription factor 7-like 2 isoform 1 [K04491]
* Wnt9a (216795): protein Wnt-9a precursor [K01064]
* Tle1 (21885): transducin-like enhancer protein 1 isoform b [K04497]
* Tle2 (21886): transducin-like enhancer protein 2 isoform 1 [K04497]
* Tle3 (21887): transducin-like enhancer protein 3 isoform 2 [K04497]
* Tle4 (21888): transducin-like enhancer protein 4 isoform 2 [K04497]
* Ccar2 (219158): cell cycle and apoptosis regulator protein 2 [K25816]
* Trp53 (22059): cellular tumor antigen p53 isoform a [K04451]
* Ccn4 (22402): CCN family member 4 precursor [K22471]
* Wnt1 (22408): proto-oncogene Wnt-1 precursor [K03209]
* Wnt10a (22409): protein Wnt-10a precursor [K01357]
* Wnt10b (22410): protein Wnt-10b precursor [K01357]
* Wnt11 (22411): protein Wnt-11 isoform a precursor [K01384]
* Wnt9b (22412): protein Wnt-9b precursor [K01064]
* Wnt2 (22413): protein Wnt-2 precursor [K00182]
* Wnt2b (22414): protein Wnt-2b [K00182]
* Wnt3 (22415): proto-oncogene Wnt-3 precursor [K00312]
* Wnt3a (22416): protein Wnt-3a precursor [K00312]
* Wnt4 (22417): protein Wnt-4 precursor [K00408]
* Wnt5a (22418): protein Wnt-5a isoform 1 precursor [K00444]
* Wnt5b (22419): protein Wnt-5b precursor [K00444]
* Wnt6 (22420): protein Wnt-6 precursor [K00445]
* Wnt7a (22421): protein Wnt-7a isoform 1 precursor [K00572]
* Wnt7b (22422): protein Wnt-7b isoform 1 precursor [K00572]
* Wnt8b (22423): protein Wnt-8b precursor [K00714]
* Lzts2 (226154): leucine zipper putative tumor suppressor 2 [K26471]
* Rspo4 (228770): R-spondin-4 precursor [K23099]
* Vangl1 (229658): vang-like protein 1 [K04510]
* Semp2l2a (231201): SUMO-1 specific protease 4 [K03345; EC 3.4.22.68]
* Dkk4 (234130): dickkopf-related protein 4 precursor [K02165]
* Apc2 (23805): adenomatous polyposis coli protein 2 isoform 2 precursor [K02085]
* Rspo2 (239405): R-spondin-2 isoform 2 precursor [K23097]
* Wif1 (24117): wnt inhibitory factor 1 precursor [K01691]
* Prickle2 (243548): prickle-like protein 2 isoform b [K04511]
* Map3k7 (26409): mitogen-activated protein kinase kinase kinase 7 isoform A [K04427; EC 2.7.11.25]
* Mapk10 (26414): mitogen-activated protein kinase 10 isoform 1 [K04440; EC 2.7.11.24]
* Mapk8 (26419): mitogen-activated protein kinase 8 isoform 1 [K04440; EC 2.7.11.24]
* Mapk9 (26420): mitogen-activated protein kinase 9 isoform beta2 [K04440; EC 2.7.11.24]
* Ror1 (26563): inactive tyrosine-protein kinase transmembrane receptor ROR1 isoform 1 precursor [K05122; EC 2.7.10.1]
* Ror2 (26564): tyrosine-protein kinase transmembrane receptor ROR2 precursor [K05123; EC 2.7.10.1]
* Cul1 (26965): cullin-1 [K03347]
* Csnk1e (27373): casein kinase I isoform epsilon isoform a [K08960; EC 2.7.11.1]
* Peg12 (27412): paternally expressed 12 [K03069]
* Cxxc4 (319478): CXXC-type zinc finger protein 4 [K03344]
* Ep300 (328572): histone acetyltransferase p300 [K04498; EC 2.3.1.48]
* Mcc (328949): colorectal mutant cancer protein isoform 1 [K26734]
* Lgr6 (329252): leucine-rich repeat-containing G-protein coupled receptor 6 isoform a precursor [K08399]
* Prickle4 (381104): prickle-like protein 4 [K04511]
* Znrf3 (407821): E3 ubiquitin-protein ligase ZNRF3 isoform 1 precursor [K16273; EC 2.3.2.27]
* Semp2l1 (408191): SUMO/sentrin specific peptidase 2-like 1 [K03345; EC 3.4.22.68]
* Gm9839 (408192): sentrin 15 [K03345; EC 3.4.22.68]
* Apcdd1 (494504): protein APCDD1 precursor [K25812]
* Porcn (53627): protein-serine O-palmitoleoyltransferase porcupine isoform D [K00181; EC 2.3.1.250]
* Celsr2 (53883): cadherin EGF LAG seven-pass G-type receptor 2 isoform 1 precursor [K04601]
* Sfrp5 (54612): secreted frizzled-related protein 5 precursor [K02222]
* Prickle3 (54630): prickle planar cell polarity protein 3 [K04511]
* Rbx1 (56438): E3 ubiquitin-protein ligase RBX1 [K03868; EC 2.3.2.32]
* Ruvbl1 (56505): ruvB-like 1 [K04499; EC 5.6.2.4]
* Gsk3b (56637): glycogen synthase kinase-3 beta isoform 1 [K03083; EC 2.7.11.26]
* Dkk2 (56811): dickkopf-related protein 2 precursor [K02165]
* Fzd2 (57265): frizzled-2 precursor [K02235]
* Ctnnbip1 (67087): beta-catenin-interacting protein 1 [K04493]
* 4930544G11Rik (67653): ras homolog gene family, member A-like [K04513]
* Chd8 (67772): chromodomain-helicase-DNA-binding protein 8 [K04494; EC 5.6.2.-]
* Bambi (68010): BMP and activin membrane-bound inhibitor homolog precursor [K10162]
* Ccdc88c (68339): protein Daple isoform 1 [K25811]
* Nkd2 (72293): protein naked cuticle homolog 2 isoform a [K03213]
* Rspo3 (72780): R-spondin-3 precursor [K23098]
* Nfatc4 (73181): nuclear factor of activated T-cells, cytoplasmic 4 isoform 1 [K17334]
* Cby1 (73739): protein chibby homolog 1 isoform 1 [K23402]
* Sost (74499): sclerostin precursor [K16834]
* Senp2 (75826): sentrin-specific protease 2 isoform 1 [K03345; EC 3.4.22.68]
* Daam2 (76441): disheveled-associated activator of morphogenesis 2 isoform 1 [K04512]
* Notum (77583): palmitoleoyl-protein carboxylesterase NOTUM isoform 1 precursor [K19882; EC 3.1.1.98]
* Tbl1xr1 (81004): F-box-like/WD repeat-containing protein TBL1XR1 [K04508]
* Csnk1a1 (93687): casein kinase I isoform alpha isoform 4 [K08957; EC 2.7.11.1]
* Wnt16 (93735): protein Wnt-16 precursor [K01558]
* Sirt1 (93759): NAD-dependent protein deacetylase sirtuin-1 isoform 1 [K11411; EC 2.3.1.286]
* Vangl2 (93840): vang-like protein 2 [K04510]
* Fzd10 (93897): frizzled-10 precursor [K02842]
* Nkd1 (93960): protein naked cuticle homolog 1 isoform 1 [K03213]

Compounds on the reference map, across all species:
Calcium cation

The pathway described above: Wnt signaling pathway - Mus musculus (house mouse)
KEGG pathway mmu04310
Class: Environmental Information Processing > Signal transduction

Wnt proteins are secreted morphogens that are required for basic developmental processes, such as cell-fate specification, progenitor-cell proliferation and the control of asymmetric cell division, in many different species and organs. There are at least three different Wnt pathways: the canonical pathway, the planar cell polarity (PCP) pathway and the Wnt/Ca2+ pathway. In the canonical Wnt pathway, the major effect of Wnt ligand binding to its receptor is the stabilization of cytoplasmic beta-catenin through inhibition of the bea-catenin degradation complex. Beta-catenin is then free to enter the nucleus and activate Wnt-regulated genes through its interaction with TCF (T-cell factor) family transcription factors and concomitant recruitment of coactivators. Planar cell polarity (PCP) signaling leads to the activation of the small GTPases RHOA (RAS homologue gene-family member A) and RAC1, which activate the stress kinase JNK (Jun N-terminal kinase) and ROCK (RHO-associated coiled-coil-containing protein kinase 1) and leads to remodelling of the cytoskeleton and changes in cell adhesion and motility. WNT-Ca2+ signalling is mediated through G proteins and phospholipases and leads to transient increases in cytoplasmic free calcium that subsequently activate the kinase PKC (protein kinase C) and CAMKII (calcium calmodulin mediated kinase II) and the phosphatase calcineurin.

Related pathways:
* MAPK signaling pathway; Cell cycle; p53 signaling pathway; Ubiquitin mediated proteolysis; TGF-beta signaling pathway; Focal adhesion; Adherens junction; Alzheimer disease

References:
* Hatsell S et al. Beta-catenin and Tcfs in mammary development and cancer. J Mammary Gland Biol Neoplasia 8:145-58 (2003) doi:10.1023/A:1025944723047
* Yang Y. Wnts and wing: Wnt signaling in vertebrate limb development and musculoskeletal morphogenesis. Birth Defects Res Part C Embryo Today 69:305-17 (2003) doi:10.1002/bdrc.10026
* Kalderon D. Similarities between the Hedgehog and Wnt signaling pathways. Trends Cell Biol 12:523-31 (2002) doi:10.1016/S0962-8924(02)02388-7
* Nusse R. Wnts and Hedgehogs: lipid-modified proteins and similarities in signaling mechanisms at the cell surface. Development 130:5297-305 (2003) doi:10.1242/dev.00821
* Jope RS and Johnson GV. The glamour and gloom of glycogen synthase kinase-3. Trends Biochem Sci 29:95-102 (2004) doi:10.1016/j.tibs.2003.12.004
* Veeman MT et al. A second canon. Functions and mechanisms of beta-catenin-independent Wnt signaling. Dev Cell 5:367-77 (2003) doi:10.1016/S1534-5807(03)00266-1
* Sun TQ et al. PAR-1 is a Dishevelled-associated kinase and a positive regulator of Wnt signalling. Nat Cell Biol 3:628-36 (2001) doi:10.1038/35083016
* Saito-Diaz K et al. The way Wnt works: Components and mechanism. Growth Factors 31:1-31 (2013) doi:10.3109/08977194.2012.752737
* Carethers JM. Intersection of transforming growth factor-beta and Wnt signaling pathways in colorectal cancer and metastasis. Gastroenterology 137:33-6 (2009) doi:10.1053/j.gastro.2009.05.011
* Lin Z et al. The pseudoreceptor BMP and activin membrane-bound inhibitor positively modulates Wnt/beta-catenin signaling. J Biol Chem 283:33053-8 (2008) doi:10.1074/jbc.M804039200
* Niehrs C. The complex world of WNT receptor signalling. Nat Rev Mol Cell Biol 13:767-79 (2012) doi:10.1038/nrm3470
* Abou Ziki MD and Mani A. Wnt signaling, a novel pathway regulating blood pressure? State of the art review. Atherosclerosis 262:171-178 (2017) doi:10.1016/j.atherosclerosis.2017.05.001
* He Y et al. delta-Catenin interacts with LEF-1 and negatively regulates its transcriptional activity. Cell Biol Int 39:954-61 (2015) doi:10.1002/cbin.10465
* Esaki N et al. The Daple-CK1epsilon complex regulates Dvl2 phosphorylation and canonical Wnt signaling. Biochem Biophys Res Commun 532:406-413 (2020) doi:10.1016/j.bbrc.2020.08.066
* Yiew NKH et al. A novel role for the Wnt inhibitor APCDD1 in adipocyte differentiation: Implications for diet-induced obesity. J Biol Chem 292:6312-6324 (2017) doi:10.1074/jbc.M116.758078
